Phosphatidylethanolamine biosynthesis in Caballeronia terrestris

Class: Phospholipid metabolism. Proteins placed by automatic annotation (unreviewed entries).

Sub-pathway: phosphatidylethanolamine from CDP-diacylglycerol
Step 2 of 2: phosphatidylserine decarboxylase (EC 4.1.1.65). Genes: psd (AWB67_01458, A0A158H2G4)
  a 1,2-diacyl-sn-glycero-3-phospho-L-serine + H(+) = a 1,2-diacyl-sn-glycero-3-phosphoethanolamine + CO2 [RHEA:20828]
